Pathway: Chloroalkane and chloroalkene degradation - Janthinobacterium rivuli
KEGG pathway jri00625
Organism: Janthinobacterium rivuli (Prokaryotes > Bacteria > Betaproteobacteria > Janthinobacterium)
Derived from the reference map by orthology, which does not show that the pathway is active here.
Class: Metabolism > Xenobiotics biodegradation and metabolism

## Reactions
2-Chloroethanol => Chloroacetaldehyde. 2-Chloroethanol + 2 Ferricytochrome c <=> Chloroacetaldehyde + 2 Ferrocytochrome c + 2 H+ (R05285, EC 1.1.2.8). Catalysed by alcohol dehydrogenase (cytochrome c): P9875_06020.
Chloroacetaldehyde => Chloroacetic acid. Chloroacetaldehyde + NAD+ + H2O <=> Chloroacetic acid + NADH + H+ (R05286, EC 1.2.1.3). Catalysed by aldehyde dehydrogenase (NAD+): P9875_06185.
Chloroacetic acid => Glycolate. Chloroacetic acid + H2O <=> Glycolate + Hydrochloric acid (R05287, EC 3.8.1.2). Catalysed by 2-haloacid dehalogenase: P9875_25415.
trans-3-Chloro-2-propene-1-ol => trans-3-Chloroallyl aldehyde. trans-3-Chloro-2-propene-1-ol + NAD+ <=> trans-3-Chloroallyl aldehyde + NADH + H+ (R05233, EC 1.1.1.1). Catalysed by S-(hydroxymethyl)glutathione dehydrogenase / alcohol dehydrogenase: P9875_04180, P9875_05160; alcohol dehydrogenase, propanol-preferring: P9875_16135.
trans-3-Chloroallyl aldehyde => trans-3-Chloroacrylic acid. trans-3-Chloroallyl aldehyde + H2O <=> trans-3-Chloroacrylic acid + 2 H+ (R05237, EC 1.2.1.3). Catalysed by aldehyde dehydrogenase (NAD+): P9875_06185.
cis-3-Chloro-2-propene-1-ol => cis-3-Chloroallyl aldehyde. cis-3-Chloro-2-propene-1-ol + NAD+ <=> cis-3-Chloroallyl aldehyde + NADH + H+ (R05234, EC 1.1.1.1). Catalysed by S-(hydroxymethyl)glutathione dehydrogenase / alcohol dehydrogenase: P9875_04180, P9875_05160; alcohol dehydrogenase, propanol-preferring: P9875_16135.
cis-3-Chloroallyl aldehyde => cis-3-Chloroacrylic acid. cis-3-Chloroallyl aldehyde + H2O <=> cis-3-Chloroacrylic acid + 2 H+ (R05238, EC 1.2.1.3). Catalysed by aldehyde dehydrogenase (NAD+): P9875_06185.
